Organism: Paracoccus onubensis. Proteins placed by automatic annotation (unreviewed entries).

Sub-pathway: IMP from 5-formamido-1-(5-phospho-D-ribosyl)imidazole-4-carboxamide
Step 1 of 1: IMP cyclohydrolase (EC 3.5.4.10); phosphoribosylaminoimidazolecarboxamide formyltransferase (EC 2.1.2.3). Genes: purH (D3P04_22235, A0A418SM14)
  IMP + H2O = 5-formamido-1-(5-phospho-D-ribosyl)imidazole-4-carboxamide [RHEA:18445]
  (6R)-10-formyltetrahydrofolate + 5-amino-1-(5-phospho-beta-D-ribosyl)imidazole-4-carboxamide = 5-formamido-1-(5-phospho-D-ribosyl)imidazole-4-carboxamide + (6S)-5,6,7,8-tetrahydrofolate [RHEA:22192]

Sub-pathway: N(1)-(5-phospho-D-ribosyl)glycinamide from 5-phospho-alpha-D-ribose 1-diphosphate
Step 1 of 2: amidophosphoribosyltransferase (EC 2.4.2.14). Genes: purF (D3P04_06715, A0A418SZT6)
  5-phospho-beta-D-ribosylamine + L-glutamate + diphosphate = 5-phospho-alpha-D-ribose 1-diphosphate + L-glutamine + H2O [RHEA:14905]
Step 2 of 2: phosphoribosylamine--glycine ligase (EC 6.3.4.13). Genes: purD (D3P04_10025, A0A418SWK9)
  5-phospho-beta-D-ribosylamine + glycine + ATP = N(1)-(5-phospho-beta-D-ribosyl)glycinamide + ADP + phosphate + H(+) [RHEA:17453]

Sub-pathway: N(2)-formyl-N(1)-(5-phospho-D-ribosyl)glycinamide from N(1)-(5-phospho-D-ribosyl)glycinamide (10-formyl THF route)
Step 1 of 1: phosphoribosylglycinamide formyltransferase 1 (EC 2.1.2.2). Genes: purN (D3P04_17930, A0A418SPZ8)
  N(1)-(5-phospho-beta-D-ribosyl)glycinamide + (6R)-10-formyltetrahydrofolate = N(2)-formyl-N(1)-(5-phospho-beta-D-ribosyl)glycinamide + (6S)-5,6,7,8-tetrahydrofolate + H(+) [RHEA:15053]

Sub-pathway: 5-amino-1-(5-phospho-D-ribosyl)imidazole from N(2)-formyl-N(1)-(5-phospho-D-ribosyl)glycinamide
Step 1 of 2: phosphoribosylformylglycinamidine synthase (EC 6.3.5.3). Genes: purS (D3P04_20730, A0A418SN07), purL (D3P04_10265, A0A418SWQ4)
  N(2)-formyl-N(1)-(5-phospho-beta-D-ribosyl)glycinamide + L-glutamine + ATP + H2O = 2-formamido-N(1)-(5-O-phospho-beta-D-ribosyl)acetamidine + L-glutamate + ADP + phosphate + H(+) [RHEA:17129]
Step 1 of 2: phosphoribosylformylglycinamidine synthase (EC 6.3.5.3); glutaminase (EC 3.5.1.2). Genes: purQ (D3P04_09955, A0A418SWN5)
  N(2)-formyl-N(1)-(5-phospho-beta-D-ribosyl)glycinamide + L-glutamine + ATP + H2O = 2-formamido-N(1)-(5-O-phospho-beta-D-ribosyl)acetamidine + L-glutamate + ADP + phosphate + H(+) [RHEA:17129]
  L-glutamine + H2O = L-glutamate + NH4(+) [RHEA:15889]
Step 2 of 2: phosphoribosylformylglycinamidine cyclo-ligase (EC 6.3.3.1). Genes: purM (D3P04_17925, A0A418SPN0)
  2-formamido-N(1)-(5-O-phospho-beta-D-ribosyl)acetamidine + ATP = 5-amino-1-(5-phospho-beta-D-ribosyl)imidazole + ADP + phosphate + H(+) [RHEA:23032]

Sub-pathway: 5-amino-1-(5-phospho-D-ribosyl)imidazole-4-carboxylate from 5-amino-1-(5-phospho-D-ribosyl)imidazole (N5-CAIR route)
Step 1 of 2: 5-(carboxyamino)imidazole ribonucleotide synthase (EC 6.3.4.18). Genes: purK (D3P04_10090, A0A418SWU5)
  5-amino-1-(5-phospho-beta-D-ribosyl)imidazole + hydrogencarbonate + ATP = 5-carboxyamino-1-(5-phospho-D-ribosyl)imidazole + ADP + phosphate + 2 H(+) [RHEA:19317]
Step 2 of 2: 5-(carboxyamino)imidazole ribonucleotide mutase (EC 5.4.99.18). Genes: purE (D3P04_10095, A0A418SWM8)
  5-carboxyamino-1-(5-phospho-D-ribosyl)imidazole + H(+) = 5-amino-1-(5-phospho-D-ribosyl)imidazole-4-carboxylate [RHEA:13193]

Sub-pathway: 5-amino-1-(5-phospho-D-ribosyl)imidazole-4-carboxamide from 5-amino-1-(5-phospho-D-ribosyl)imidazole-4-carboxylate
Step 1 of 2: phosphoribosylaminoimidazolesuccinocarboxamide synthase (EC 6.3.2.6). Genes: purC (D3P04_20725, A0A418SN56)
  5-amino-1-(5-phospho-D-ribosyl)imidazole-4-carboxylate + L-aspartate + ATP = (2S)-2-[5-amino-1-(5-phospho-beta-D-ribosyl)imidazole-4-carboxamido]succinate + ADP + phosphate + 2 H(+) [RHEA:22628]
Step 2 of 2: adenylosuccinate lyase (EC 4.3.2.2). Genes: D3P04_21300 (A0A418SMK6)
  (2S)-2-[5-amino-1-(5-phospho-beta-D-ribosyl)imidazole-4-carboxamido]succinate = 5-amino-1-(5-phospho-beta-D-ribosyl)imidazole-4-carboxamide + fumarate [RHEA:23920]
  N(6)-(1,2-dicarboxyethyl)-AMP = fumarate + AMP [RHEA:16853]

Sub-pathway: formate from 10-formyl-5,6,7,8-tetrahydrofolate
Step 1 of 1: formyltetrahydrofolate deformylase (EC 3.5.1.10). Genes: purU (D3P04_08360, A0A418SXW5), purU (D3P04_06050, A0A418T285)
  (6R)-10-formyltetrahydrofolate + H2O = (6S)-5,6,7,8-tetrahydrofolate + formate + H(+) [RHEA:19833]

Pathway: IMP biosynthesis via de novo pathway (purine metabolism) in Paracoccus onubensis.
